LPS core biosynthesis in Duncaniella dubosii

Class: Bacterial outer membrane biogenesis. Proteins placed by automatic annotation (unreviewed entries).

Member: lipid IVA 3-deoxy-D-manno-octulosonic acid transferase (EC 2.4.99.12). Genes: E7747_15770 (A0A4P7W7J4)
  lipid IVA (E. coli) + CMP-3-deoxy-beta-D-manno-octulosonate = alpha-Kdo-(2->6)-lipid IVA (E. coli) + CMP + H(+) [RHEA:28066]
